Organism: Salegentibacter agarivorans. Proteins placed by automatic annotation (unreviewed entries).

Sub-pathway: UMP from uridine
Step 1 of 1: uridine/cytidine kinase (EC 2.7.1.48). Genes: SAMN04488033_101406 (A0A1I2K150)
  uridine + ATP = UMP + ADP + H(+) [RHEA:16825]
  cytidine + ATP = CMP + ADP + H(+) [RHEA:24674]

Pathway: UMP biosynthesis via salvage pathway (pyrimidine metabolism) in Salegentibacter agarivorans.
